EMBL GEMs Pseudomonas saudiphocaensis 20 BN: genome-scale metabolic model of Pseudomonas saudiphocaensis 20 BN
Built automatically with CarveMe from the RefSeq genome (Machado et al. 2018, PMID 30192979).

The model has 1713 reactions, 1230 metabolites and 942 genes. Metabolites by compartment: cytosol 810, periplasm 239, extracellular space 181.
The model file names no subsystems; reactions are grouped by the subsystem or pathway that their identifiers have in BiGG, VMH, KEGG or MetaCyc, so a group may be only a fragment of its pathway.

Subsystems (reactions, genes):
- Exchange and demand reactions: 178, 0
- Transport, Outer Membrane Porin: 150, 11
- Transport, Inner Membrane: 148, 88
- Cell Envelope Biosynthesis: 121, 56
- Cofactor and Prosthetic Group Biosynthesis: 120, 117
- Glycerophospholipid metabolism: 106, 15
- Nucleotide Salvage Pathway: 85, 66
- Alternate Carbon Metabolism: 82, 63
- Transport: 45, 57
- Membrane Lipid Metabolism: 43, 38
- Inorganic Ion Transport and Metabolism: 40, 29
- Lipopolysaccharide Biosynthesis / Recycling: 36, 22
- Arginine and proline metabolism: 32, 30
- Transport, extracellular: 31, 26
- Transport, Outer Membrane: 28, 13
- Oxidative Phosphorylation: 28, 67
- Murein Recycling: 27, 20
- Valine, leucine, and isoleucine metabolism: 20, 18
- Purine and Pyrimidine Biosynthesis: 20, 22
- Glycolysis / Gluconeogenesis: 20, 26
- Reactions with no subsystem: 20, 15
- Methionine Metabolism: 19, 16
- Tyrosine, Tryptophan, and Phenylalanine Metabolism: 19, 24
- Lysine metabolism: 16, 8
- Nitrogen metabolism: 12, 10
- Citric Acid Cycle: 12, 19
- Cysteine Metabolism: 12, 16
- Murein Biosynthesis: 12, 8
- Histidine metabolism: 11, 12
- Threonine and Lysine Metabolism: 11, 13
- Pentose phosphate pathway: 11, 12
- PHAs Metabolism: 10, 1
- Alanine and Aspartate Metabolism: 10, 14
- Pyruvate metabolism: 9, 11
- Glycine and Serine Metabolism: 8, 10
- Folate Metabolism: 8, 10
- 4 hydroxyphenylacetate catabolism: 7, 1
- Aromatic Compounds Degradation, B Ketoadipate pathway: 7, 9
- Amino acids and related molecules: 7, 4
- Glutamate metabolism: 7, 8
- Anaplerotic Reactions: 6, 7
- Tyrosine metabolism: 5, 4
- Vitamins and Cofactor Biosynthesis: 5, 3
- Sulfur metabolism: 5, 5
- Energy Metabolism: 5, 3
- Valine, leucine and isoleucine degradation: 5, 2
- Aromatic Compound degradation: 4, 3
- Amino Acid Metabolism: 4, 5
- Glyoxylate and dicarboxylate metabolism: 4, 7
- Methylglyoxal Metabolism: 4, 4
- Lipids: 3, 2
- Fatty Acid Degradation: 3, 3
- TCA cycle: 3, 3
- Folate biosynthesis: 3, 2
- Fatty acid activation: 3, 1
- Fatty Acid Metabolism: 3, 1
- Glyoxylate Metabolism: 3, 2
- Nucleotides and nucleic acids: 2, 2
- Nucleotide Metabolism: 2, 1
- Glycerolipid metabolism: 2, 2
- Aromatic Compounds Degradation, Toluene Pathway: 2, 1
- Other Amino Acid Metabolism: 2, 2
- Putative Transporters: 2, 2
- Riboflavin metabolism: 2, 3
- Central Metabolism: 2, 4
- Galactose metabolism: 2, 0
- Carbohydrates and related molecules: 2, 1
- Biomass and maintenance functions: 2, 3
- Gluconeogenesis: 2, 2
- Respiration: 2, 2
- Benzoate degradation: 1, 3
- Thiamine metabolism: 1, 0
- IMP Biosynthesis: 1, 2
- Redox Metabolism: 1, 1
- Alternate Carbon and Nitrogen source, Amines and Polyamines Metabolism: 1, 0
- Pyrimidine metabolism: 1, 1
- Purine metabolism: 1, 0
- Tetrahydrobiopterin: 1, 0
- Methane metabolism: 1, 5
- Wood Ljungadhl Pathway: 1, 1
- Glutathione metabolism: 1, 3
- Butanoate metabolism: 1, 1
- Terpenoid backbone biosynthesis: 1, 2
- Glycine, serine, alanine, and threonine metabolism: 1, 1
- Channel-type facilitator: 1, 5
- Polyprenyl Metabolism: 1, 1
- Inositol phosphate metabolism: 1, 0
- Inositol Metabolism: 1, 1
- Propanoate metabolism: 1, 1
- NAD Metabolism: 1, 1
- Other: 1, 0
- Aromatic Acid Breakdown: 1, 1
- Homogentisate Pathway: 1, 1
- Nucleotides: 1, 2
- Glycine, serine and threonine metabolism: 1, 1
- SUCC transport: 1, 1
- Lipopolysaccharide biosynthesis: 1, 1
- Cofactor and Prosthetic Group Metabolism: 1, 4
- Tryptophan metabolism: 1, 1
- Aminosugar metabolism: 1, 1
- UREA CYCLE: 1, 7

Biomass reaction Biomass reaction: 0.000215957 10-Formyltetrahydrofolate + 0.497466 L-Alanine + 0.000215957 S-Adenosyl-L-methionine + 0.286451 L-Arginine + 0.233442 L-Asparagine + 0.233442 L-Aspartate + 52.4155 ATP + 0.00504062 Calcium + 0.00504062 Chloride + 0.000557809 Coenzyme A + 9.68419e-05 Co2+ + 0.129292 CTP + 0.000686609 Cu2+ + 0.0886878 L-Cysteine + 0.0253397 DATP + 0.0261638 DCTP + 0.0261638 DGTP + 0.0253397 DTTP + 0.000215957 Flavin adenine dinucleotide oxidized + 0.00650293 Fe2+ + 0.00756142 Fe3+ + 0.254849 L-Glutamine + 0.254849 L-Glutamate + 0.59329 Glycine + 0.208303 GTP + 47.0666 H2O + 0.0917461 L-Histidine + 0.281354 L-Isoleucine + 0.189029 Potassium + 0.436303 L-Leucine + 0.332324 L-Lysine + 0.148832 L-Methionine + 0.00840103 Magnesium + 0.000215957 5,10-Methylenetetrahydrofolate + 0.000669178 Mn2+ + 9.68419e-05 Menaquinol 8 + 0.00177318 Nicotinamide adenine dinucleotide + 0.000432883 Nicotinamide adenine dinucleotide phosphate + 0.179414 L-Phenylalanine + 0.214074 L-Proline + 0.000215957 Pyridoxal 5'-phosphate + 0.000215957 Riboflavin + 0.208977 L-Serine + 0.004201 Sulfate + 0.000215957 5,6,7,8-Tetrahydrofolate + 0.000215957 Thiamine diphosphate + 0.245675 L-Threonine + 0.0550478 L-Tryptophan + 0.133541 L-Tyrosine + 0.0968419 Undecaprenyl-diphospho-N-acetylmuramoyl-(N-acetylglucosamine)-L-ala-D-glu-meso-2,6-diaminopimeloyl-D-ala-D-ala + 0.139553 UTP + 0.409798 L-Valine + 0.000330231 Zinc => 52.2462 ADP + 52.2462 H+ + 52.242 Phosphate + 0.749462 Diphosphate